Chloroalkane and chloroalkene degradation - Enterobacter sp. FY-07
KEGG pathway enf00625
Organism: Enterobacter sp. FY-07 (Prokaryotes > Bacteria > Enterobacteria > Enterobacter)
Genes are placed on KEGG's reference pathway by orthology. The organism may not use every step.
Class: Metabolism > Xenobiotics biodegradation and metabolism

Reactions
  Chloroacetaldehyde => Chloroacetic acid. Chloroacetaldehyde + NAD+ + H2O <=> Chloroacetic acid + NADH + H+ (R05286, EC 1.2.1.3). Catalysed by aldehyde dehydrogenase (NAD+): AKI40_3025.
  trans-3-Chloro-2-propene-1-ol => trans-3-Chloroallyl aldehyde. trans-3-Chloro-2-propene-1-ol + NAD+ <=> trans-3-Chloroallyl aldehyde + NADH + H+ (R05233, EC 1.1.1.1). Catalysed by alcohol dehydrogenase: AKI40_4885; S-(hydroxymethyl)glutathione dehydrogenase / alcohol dehydrogenase: adhC (AKI40_3245); acetaldehyde dehydrogenase / alcohol dehydrogenase: AKI40_3351; alcohol dehydrogenase, propanol-preferring: AKI40_3447.
  trans-3-Chloroallyl aldehyde => trans-3-Chloroacrylic acid. trans-3-Chloroallyl aldehyde + H2O <=> trans-3-Chloroacrylic acid + 2 H+ (R05237, EC 1.2.1.3). Catalysed by aldehyde dehydrogenase (NAD+): AKI40_3025.
  cis-3-Chloro-2-propene-1-ol => cis-3-Chloroallyl aldehyde. cis-3-Chloro-2-propene-1-ol + NAD+ <=> cis-3-Chloroallyl aldehyde + NADH + H+ (R05234, EC 1.1.1.1). Catalysed by alcohol dehydrogenase: AKI40_4885; S-(hydroxymethyl)glutathione dehydrogenase / alcohol dehydrogenase: adhC; acetaldehyde dehydrogenase / alcohol dehydrogenase: AKI40_3351; alcohol dehydrogenase, propanol-preferring: AKI40_3447.
  cis-3-Chloroallyl aldehyde => cis-3-Chloroacrylic acid. cis-3-Chloroallyl aldehyde + H2O <=> cis-3-Chloroacrylic acid + 2 H+ (R05238, EC 1.2.1.3). Catalysed by aldehyde dehydrogenase (NAD+): AKI40_3025.
  Acetylene => Ethylene. Acetylene + Reduced ferredoxin + 2 H+ + ATP + H2O <=> Ethylene + Oxidized ferredoxin + ADP + Orthophosphate (R05496, EC 1.18.6.1). Catalysed by nitrogenase molybdenum-iron protein alpha chain: AKI40_3045; nitrogenase iron protein NifH: AKI40_3046; nitrogenase molybdenum-iron protein beta chain: AKI40_3044.

Compounds on the reference map, across all species
CO2; Acetyl-CoA; Glyoxylate; Formate; Formaldehyde; Acetaldehyde; Glycolate; Oxalate; 3-Oxopropanoate; CO; Ethylene glycol; Acetylene; Dichloromethane; Ethylene; Ethylene oxide; trans-1,3-Dichloropropene; cis-1,3-Dichloropropene; trans-3-Chloro-2-propene-1-ol; cis-3-Chloro-2-propene-1-ol; trans-3-Chloroallyl aldehyde; trans-3-Chloroacrylic acid; cis-3-Chloroacrylic acid; 1,2-Dichloroethane; 2-Chloroethanol; Chloroacetaldehyde; Chloroacetic acid; Tetrachloroethene; Trichloroethene; trans-1,2-Dichloroethene; cis-1,2-Dichloroethene; Vinyl chloride; Trichloroethanol; TCE epoxide; Dichloroacetate; Trichloroacetate; Chloral; cis-3-Chloroallyl aldehyde; 1,1,1-Trichloroethane; 1,1-Dichloroethane; Chloroethane; Chloroethylene oxide; 2-Hydroxyethyl-CoM; 2-Chloro-2-hydroxyethyl-CoM

Related pathways
  Pyruvate metabolism; Glyoxylate and dicarboxylate metabolism; Methane metabolism
